Organism: Balaenoptera musculus. Proteins placed by automatic annotation (unreviewed entries).

Sub-pathway: L-methionine from L-homocysteine (BhmT route)
Step 1 of 1: betaine--homocysteine S-methyltransferase (EC 2.1.1.5). Genes: BHMT (A0A8B8X4J2), BHMT2 (A0A8C0CN92)
  L-homocysteine + glycine betaine = N,N-dimethylglycine + L-methionine [RHEA:22336]

Sub-pathway: L-methionine from L-homocysteine (MetH route)
Step 1 of 1: methionine synthase (EC 2.1.1.13). Genes: MTR (A0A8B8VGY9)
  (6S)-5-methyl-5,6,7,8-tetrahydrofolate + L-homocysteine = (6S)-5,6,7,8-tetrahydrofolate + L-methionine [RHEA:11172]

Pathway: L-methionine biosynthesis via de novo pathway (amino-acid biosynthesis) in Balaenoptera musculus.
